Organism: Halorubrum californiense DSM 19288. Proteins placed by automatic annotation (unreviewed entries).

Sub-pathway: L-seryl-tRNA(Sec) from L-serine and tRNA(Sec)
Step 1 of 1: serine--tRNA ligase (EC 6.1.1.11). Genes: serS (C463_05900, M0EDX3)
  tRNA(Sec) + L-serine + ATP = L-seryl-tRNA(Sec) + AMP + diphosphate + H(+) [RHEA:42580]
  tRNA(Ser) + L-serine + ATP = L-seryl-tRNA(Ser) + AMP + diphosphate + H(+) [RHEA:12292]

Pathway: selenocysteinyl-tRNA(Sec) biosynthesis (aminoacyl-trna biosynthesis) in Halorubrum californiense DSM 19288.
